Organism: Beta vulgaris subsp. vulgaris
Source: MapMan bin assignment (MapMan store resource 534)

Phytoene synthase (5):
bv4_071230_moyw, bv4_071240_tjgm, bv4_071250_miea, bv4_071260_anit, bv4_084680_nwhx

Phytoene desaturase (1):
bv7_168880_agpd

Zeta-carotene isomerase (1):
bv3_064640_gopk

Zeta-carotene desaturase (1):
bv4_082030_iqsk

Lycopene epsilon cyclase (1):
bv8_199280_kzxt

Lycopene beta cyclase (1):
bv3_062500_fcof

Isomerase (1):
bv5_109040_dspa

MapMan bin: Secondary metabolism > terpenoids > carotenoid biosynthesis > carotenes
Identifier: 9.1.6.1
Parent bin: Secondary metabolism > terpenoids > carotenoid biosynthesis
Child terms with annotated genes: Secondary metabolism > terpenoids > carotenoid biosynthesis > carotenes > phytoene synthase (PSY) (5); Secondary metabolism > terpenoids > carotenoid biosynthesis > carotenes > phytoene desaturase (PDS) (1); Secondary metabolism > terpenoids > carotenoid biosynthesis > carotenes > zeta-carotene isomerase (Z-ISO) (1); Secondary metabolism > terpenoids > carotenoid biosynthesis > carotenes > zeta-carotene desaturase (ZDS) (1); Secondary metabolism > terpenoids > carotenoid biosynthesis > carotenes > lycopene epsilon cyclase (LCY-e) (1); Secondary metabolism > terpenoids > carotenoid biosynthesis > carotenes > lycopene beta cyclase (LCY-b) (1); Secondary metabolism > terpenoids > carotenoid biosynthesis > carotenes > carotenoid isomerase (CrtISO) (1)
